One subsystem of Lelliottia_amnigena_S16_bc16__testmultiplegenomes_RAST_fbamodel_SEED_model (TheMEMOLab/SalmonMicrobialGenomeAtlas_SMGA), a genome-scale metabolic model of Lelliottia amnigena: 7 reactions and 10 genes.
The model file names no subsystems; reactions are grouped by the subsystem or pathway that their identifiers have in BiGG, VMH, KEGG or MetaCyc, so a group may be only a fragment of its pathway.

- NADPH + H+ + d-biotin d-sulfoxide => H2O + NADP + BIOT in the cytosol_0. Biotin sulfoxide reductase, encoded by Lelliottia_amnigena_S16_bc16__testmultiplegenomes.RAST.CDS.2193 or Lelliottia_amnigena_S16_bc16__testmultiplegenomes.RAST.CDS.2193.
- ATP + BIOT => PPi + Biotinyl-5-AMP in the cytosol_0. Biotin:CoA ligase (AMP-forming) (EC 6.2.1.11, 6.3.4.10, 6.3.4.11), encoded by Lelliottia_amnigena_S16_bc16__testmultiplegenomes.RAST.CDS.2631 or Lelliottia_amnigena_S16_bc16__testmultiplegenomes.RAST.CDS.2632.
- Biotinyl-5-AMP + Apo-[carboxylase] <=> AMP + H+ + Holo-[carboxylase] in the cytosol_0. Biotinyl-5'-AMP:apo-[carboxylase] ligase (AMP-forming) (EC 6.3.4.10, 6.3.4.11, 6.3.4.15), encoded by Lelliottia_amnigena_S16_bc16__testmultiplegenomes.RAST.CDS.2632 or Lelliottia_amnigena_S16_bc16__testmultiplegenomes.RAST.CDS.2631.
- L-Alanine + H+ + Pimeloyl-CoA => CoA + CO2 + 8-Amino-7-oxononanoate in the cytosol_0. 6 Carboxyhexanoyl CoA L alanine C carboxyhexanoyltransferase decarboxylating (EC 2.3.1.47), encoded by Lelliottia_amnigena_S16_bc16__testmultiplegenomes.RAST.CDS.1039.
- S-Adenosyl-L-methionine + 8-Amino-7-oxononanoate <=> 7-8-Diaminononanoate + S-Adenosyl-4-methylthio-2-oxobutanoate in the cytosol_0. S-Adenosyl-L-methionine:8-amino-7-oxononanoate aminotransferase (EC 2.6.1.62), encoded by Lelliottia_amnigena_S16_bc16__testmultiplegenomes.RAST.CDS.1041 or Lelliottia_amnigena_S16_bc16__testmultiplegenomes.RAST.CDS.1042.
- ATP + CO2 + 7-8-Diaminononanoate => ADP + Phosphate + 3 H+ + Dethiobiotin in the cytosol_0. 7,8-Diaminononanoate:carbon-dioxide cyclo-ligase (EC 6.3.3.3), encoded by Lelliottia_amnigena_S16_bc16__testmultiplegenomes.RAST.CDS.1037 or Lelliottia_amnigena_S16_bc16__testmultiplegenomes.RAST.CDS.172 or Lelliottia_amnigena_S16_bc16__testmultiplegenomes.RAST.CDS.1036.
- H2O + O-[S-(6-methoxycarbonylhexanoyl)pantetheine-4'-phosphoryl]-L-serine(1-) residue <=> Methanol + 7-Hydroxy-7-oxoheptanoyl-[acyl-carrier protein] in the cytosol_0. pimelyl acyl carrier protein methyl ester hydrolase (EC 3.1.1.85), encoded by Lelliottia_amnigena_S16_bc16__testmultiplegenomes.RAST.CDS.2768.

Subsystem: Biotin metabolism